Organism: Kribbella flavida DSM 17836, genome GCF_000024345.1 (Actinomycetota); 7 of 11 orthologous groups of one pathway present.

- ThiC, 4-amino-2-methyl-5-hydroxymethylpyrimidine (HMP) synthase ThiC (COG0422; EC 4.1.99.17): KFLA_RS04690 (WP_041289786.1, 537 aa)
- ThiD, Hydroxymethylpyrimidine/phosphomethylpyrimidine kinase (COG0351; EC 2.7.1.49;EC 2.7.4.7): KFLA_RS23910 (WP_012922396.1, 279 aa)
- ThiS, Sulfur carrier protein ThiS (COG2104): KFLA_RS14100 (WP_012920469.1, 66 aa)
- ThiE, Thiamine monophosphate synthase (COG0352; EC 2.5.1.3): KFLA_RS14110 (WP_012920471.1, 219 aa)
- ThiG, Thiazole synthase ThiGH, ThiG subunit (COG2022; EC 2.8.1.10): KFLA_RS14095 (WP_012920468.1, 258 aa)
- ThiH, 2-iminoacetate synthase ThiH (COG1060; EC 4.1.99.19): KFLA_RS32240 (WP_012924039.1, 837 aa)
- ThiL, Thiamine monophosphate kinase (COG0611; EC 2.7.4.16): KFLA_RS23915 (WP_012922397.1, 320 aa)
Not found in this genome: ThiI (COG0301), ThiM (COG2145), ThiN (COG1564), ThiR (COG1992)

Pathway or system: Thiamine biosynthesis.
